Organism: Lotus japonicus
Source: PlantRegMap
Method: promoter scan with the factor's binding motif, no further support

Genes with the motif in their promoter (458):
Lj0g3v0192019, Lj0g3v0283369, Lj4g3v0408320, Lj5g3v1681490, Lj1g3v3646550, Lj4g3v2121740, Lj1g3v0606190, Lj0g3v0045139, Lj6g3v0028870, Lj2g3v1195300, Lj1g3v3834030, Lj2g3v0621830, Lj2g3v3106140, Lj0g3v0260379, Lj4g3v0654430, Lj4g3v2401110, Lj3g3v2809280, Lj0g3v0104459, Lj0g3v0192029, Lj0g3v0184309, Lj1g3v2626060, Lj1g3v1744590, Lj0g3v0272049, Lj4g3v2253550, Lj1g3v3116570,
Lj1g3v4693020, Lj0g3v0008219, Lj4g3v1893110, Lj4g3v2603910, Lj6g3v0757860, Lj0g3v0158729, Lj0g3v0127579, Lj0g3v0084739, Lj0g3v0196279, Lj0g3v0022679, Lj0g3v0131259, Lj5g3v1452270, Lj6g3v1753020, Lj0g3v0143049, Lj4g3v0510280, Lj0g3v0278669, Lj4g3v2313550, Lj6g3v2204820, Lj0g3v0041689, Lj0g3v0256909, Lj3g3v2316700, Lj4g3v3004160, Lj6g3v1371790, Lj0g3v0064409, Lj0g3v0080589,
Lj1g3v1787910, Lj5g3v0238160, Lj4g3v1896550, Lj1g3v4830150, Lj6g3v1382270, Lj2g3v2171890, Lj0g3v0140199, Lj4g3v2604670, Lj0g3v0107119, Lj0g3v0195069, Lj1g3v1091210, Lj0g3v0020689, Lj0g3v0087379, Lj0g3v0266569, Lj0g3v0009429, Lj3g3v3085720, Lj2g3v1415160, Lj0g3v0134429, Lj1g3v1785950, Lj1g3v0453330, Lj2g3v0463780, Lj2g3v2171900, Lj3g3v0938080, Lj0g3v0239509, Lj0g3v0163979,
Lj2g3v1020050, Lj0g3v0167839, Lj2g3v1337700, Lj6g3v1077540, Lj2g3v2001530, Lj4g3v2140010, Lj1g3v4806320, Lj1g3v1560150, Lj3g3v0948830, Lj3g3v3211090, Lj1g3v0764270, Lj0g3v0218999, Lj3g3v3751970, Lj3g3v1011030, Lj3g3v0966190, Lj4g3v0286230, Lj0g3v0055849, Lj1g3v1289190, Lj5g3v0921110, Lj0g3v0264929, Lj3g3v2888590, Lj1g3v3740590, Lj4g3v1932040, Lj4g3v0189710, Lj0g3v0276709,
Lj2g3v2889790, Lj1g3v1032200, Lj0g3v0072689, Lj5g3v0466030, Lj5g3v0845660, Lj0g3v0008309, Lj3g3v2576560, Lj0g3v0015259, Lj0g3v0250459, Lj1g3v3789390, Lj1g3v0244600, Lj0g3v0106339, Lj5g3v0931460, Lj3g3v0602620, Lj0g3v0017959, Lj2g3v1019700, Lj0g3v0019609, Lj3g3v3188600, Lj0g3v0147749, Lj0g3v0177689, Lj0g3v0074479, Lj0g3v0057339, Lj3g3v3337480, Lj0g3v0162209, Lj2g3v0766620,
Lj6g3v0521640, Lj0g3v0254939, Lj0g3v0016899, Lj4g3v0189720, Lj0g3v0060919, Lj0g3v0226539, Lj1g3v1341640, Lj3g3v2825310, Lj3g3v0730120, Lj1g3v3370940, Lj3g3v1146050, Lj1g3v4578490, Lj0g3v0264879, Lj1g3v1560160, Lj4g3v1333670, Lj0g3v0086029, Lj3g3v0478200, Lj4g3v0095140, Lj5g3v2060670, Lj0g3v0068879, Lj0g3v0288539, Lj0g3v0229939, Lj0g3v0226359, Lj0g3v0257459, Lj2g3v1880810,
Lj3g3v1011020, Lj4g3v2093820, Lj0g3v0039959, Lj4g3v2120490, Lj0g3v0139299, Lj6g3v1104920, Lj0g3v0251319, Lj6g3v0773900, Lj1g3v4579500, Lj2g3v3109510, Lj0g3v0072679, Lj4g3v1833580, Lj0g3v0200949, Lj0g3v0024119, Lj5g3v0527610, Lj4g3v2376180, Lj0g3v0276979, Lj3g3v3668700, Lj1g3v4107130, Lj3g3v0421660, Lj5g3v0508070, Lj0g3v0203939, Lj1g3v4875820, Lj5g3v1202290, Lj0g3v0257529,
Lj1g3v4515430, Lj0g3v0144009, Lj1g3v2294890, Lj3g3v1931850, Lj0g3v0208059, Lj1g3v2628710, Lj3g3v0602630, Lj0g3v0167829, Lj0g3v0112999, Lj1g3v3944890, Lj4g3v0485470, Lj1g3v4752940, Lj0g3v0247469, Lj0g3v0022019, Lj1g3v0786160, Lj2g3v0303340, Lj4g3v0095150, Lj4g3v2412630, Lj1g3v3438980, Lj1g3v4820050, Lj4g3v2593500, Lj2g3v0621640, Lj3g3v2987120, Lj0g3v0158029, Lj1g3v3944830,
Lj3g3v0938070, Lj1g3v0775630, Lj1g3v2581150, Lj0g3v0023859, Lj2g3v3086510, Lj6g3v0925600, Lj0g3v0137909, Lj4g3v0684180, Lj0g3v0087389, Lj5g3v2220280, Lj1g3v3944880, Lj5g3v0615150, Lj2g3v1366000, Lj0g3v0283379, Lj1g3v3356560, Lj0g3v0283489, Lj1g3v4793990, Lj6g3v0292000, Lj0g3v0015229, Lj1g3v0764260, Lj4g3v0473150, Lj4g3v1189720, Lj1g3v1079720, Lj4g3v2581420, Lj5g3v0104730,
Lj5g3v1278130, Lj1g3v1183410, Lj2g3v0276580, Lj1g3v0984250, Lj4g3v0408330, Lj0g3v0213719, Lj2g3v0533560, Lj6g3v0857940, Lj4g3v1316290, Lj5g3v2027180, Lj5g3v0711010, Lj1g3v4578870, Lj0g3v0048719, Lj3g3v0429240, Lj2g3v1277410, Lj0g3v0288549, Lj6g3v0815770, Lj4g3v1329560, Lj4g3v0669620, Lj0g3v0044169, Lj0g3v0264939, Lj5g3v2240770, Lj0g3v0049199, Lj3g3v0461800, Lj6g3v0098500,
Lj5g3v2258430, Lj3g3v0012330, Lj4g3v0877610, Lj0g3v0189689, Lj0g3v0083009, Lj3g3v2576700, Lj1g3v1787670, Lj0g3v0245059, Lj1g3v4830220, Lj0g3v0042119, Lj3g3v1149130, Lj2g3v0227130, Lj5g3v1886260, Lj4g3v1881040, Lj5g3v0539520, Lj0g3v0266579, Lj4g3v1932090, Lj5g3v0087390, Lj1g3v2611540, Lj4g3v0669500, Lj0g3v0191549, Lj0g3v0062399, Lj3g3v2986090, Lj2g3v2661830, Lj1g3v4765060,
Lj3g3v2172650, Lj1g3v4578590, Lj2g3v2411380, Lj2g3v0025920, Lj1g3v4226800, Lj0g3v0219459, Lj6g3v2275250, Lj5g3v0527620, Lj1g3v1182050, Lj3g3v1238830, Lj0g3v0279549, Lj4g3v1881720, Lj6g3v0291980, Lj3g3v1770710, Lj0g3v0112659, Lj0g3v0247929, Lj1g3v1357840, Lj6g3v2130010, Lj4g3v0506910, Lj0g3v0230759, Lj2g3v2585500, Lj3g3v3026820, Lj3g3v2318000, Lj3g3v0938210, Lj2g3v1195270,
Lj0g3v0193609, Lj5g3v1206670, Lj4g3v0843240, Lj2g3v2537500, Lj2g3v1351580, Lj1g3v4714080, Lj1g3v1386630, Lj4g3v1327770, Lj0g3v0144719, Lj1g3v4830160, Lj1g3v3642180, Lj1g3v3356580, Lj4g3v0119700, Lj6g3v2082590, Lj0g3v0168339, Lj3g3v3085970, Lj4g3v0669490, Lj5g3v1774560, Lj4g3v1932110, Lj4g3v0962290, Lj4g3v2618450, Lj5g3v0931470, Lj0g3v0150679, Lj4g3v1217180, Lj1g3v3405570,
Lj6g3v1078690, Lj3g3v2316690, Lj4g3v2917620, Lj1g3v0968910, Lj3g3v2320570, Lj1g3v0249940, Lj0g3v0223829, Lj1g3v4764860, Lj6g3v0919930, Lj0g3v0203949, Lj5g3v2133750, Lj0g3v0118039, Lj0g3v0128709, Lj2g3v2082320, Lj0g3v0247139, Lj4g3v1092840, Lj2g3v1548420, Lj6g3v0753240, Lj3g3v2809750, Lj5g3v0931420, Lj5g3v1201270, Lj0g3v0073649, Lj1g3v1821010, Lj0g3v0275979, Lj0g3v0089539,
Lj0g3v0038429, Lj0g3v0094749, Lj0g3v0024219, Lj1g3v2280650, Lj1g3v2625960, Lj1g3v2172870, Lj1g3v3024040, Lj0g3v0035009, Lj3g3v1149140, Lj0g3v0226679, Lj4g3v1833570, Lj6g3v1887600, Lj0g3v0171969, Lj3g3v2188190, Lj5g3v2151490, Lj0g3v0125779, Lj2g3v1589610, Lj0g3v0032329, Lj0g3v0201799, Lj0g3v0176349, Lj0g3v0006369, Lj0g3v0138349, Lj3g3v0429540, Lj4g3v2121650, Lj0g3v0080059,
Lj0g3v0046719, Lj4g3v1440790, Lj1g3v4093350, Lj0g3v0069709, Lj5g3v0921140, Lj5g3v0290710, Lj0g3v0235229, Lj0g3v0003659, Lj0g3v0169069, Lj0g3v0190959, Lj2g3v0777420, Lj4g3v2376190, Lj0g3v0089129, Lj1g3v1134010, Lj4g3v2120530, Lj1g3v1638610, Lj0g3v0156129, Lj2g3v0276590, Lj0g3v0158159, Lj5g3v2113590, Lj0g3v0097619, Lj0g3v0109369, Lj0g3v0010819, Lj4g3v0669630, Lj6g3v1007910,
Lj4g3v3002470, Lj1g3v5034570, Lj0g3v0154319, Lj0g3v0233309, Lj0g3v0117159, Lj2g3v1195260, Lj1g3v3892280, Lj5g3v0107110, Lj0g3v0160019, Lj3g3v2995750, Lj1g3v2738190, Lj2g3v0932860, Lj0g3v0049699, Lj1g3v0898780, Lj5g3v0616240, Lj4g3v0338010, Lj0g3v0065519, Lj3g3v3688840, Lj1g3v2128340, Lj0g3v0012569, Lj5g3v1015850, Lj3g3v2027490, Lj1g3v2140830, Lj4g3v1316300, Lj3g3v0429570,
Lj0g3v0280089, Lj4g3v0153970, Lj5g3v1129670, Lj3g3v0965850, Lj5g3v0529090, Lj0g3v0064429, Lj2g3v0777390, Lj3g3v1789230, Lj0g3v0279539, Lj4g3v1932050, Lj4g3v0843170, Lj1g3v4764320, Lj0g3v0081539, Lj0g3v0144899, Lj1g3v4093340, Lj6g3v2218870, Lj1g3v2294880, Lj0g3v0199599, Lj1g3v0605160, Lj2g3v0620910, Lj2g3v1022440, Lj2g3v1549580, Lj0g3v0126539, Lj3g3v2576740, Lj6g3v1091170,
Lj0g3v0276969, Lj0g3v0180929, Lj3g3v2888600, Lj0g3v0068769, Lj4g3v0281130, Lj3g3v3639460, Lj5g3v1533450, Lj1g3v1182040

Regulon: Lj6g3v1946420 targets
